Organism: Oryza sativa Japonica Group
Source: PlantRegMap (part 10 of 10)

Genes with the motif in their promoter, continued:
LOC_Os11g37990, LOC_Os11g38020, LOC_Os11g38030, LOC_Os11g38040, LOC_Os11g38070, LOC_Os11g38100, LOC_Os11g38120, LOC_Os11g38130, LOC_Os11g38140, LOC_Os11g38150, LOC_Os11g38170, LOC_Os11g38180, LOC_Os11g38280, LOC_Os11g38330, LOC_Os11g38390, LOC_Os11g38400, LOC_Os11g38410, LOC_Os11g38510, LOC_Os11g38520, LOC_Os11g38550, LOC_Os11g38590, LOC_Os11g38620, LOC_Os11g38630, LOC_Os11g38640, LOC_Os11g38670,
LOC_Os11g38680, LOC_Os11g38710, LOC_Os11g38810, LOC_Os11g38830, LOC_Os11g38850, LOC_Os11g38890, LOC_Os11g38910, LOC_Os11g38930, LOC_Os11g38959, LOC_Os11g38990, LOC_Os11g39030, LOC_Os11g39050, LOC_Os11g39060, LOC_Os11g39070, LOC_Os11g39110, LOC_Os11g39120, LOC_Os11g39140, LOC_Os11g39150, LOC_Os11g39220, LOC_Os11g39240, LOC_Os11g39360, LOC_Os11g39380, LOC_Os11g39390, LOC_Os11g39460, LOC_Os11g39500,
LOC_Os11g39568, LOC_Os11g39580, LOC_Os11g39609, LOC_Os11g39618, LOC_Os11g39630, LOC_Os11g39640, LOC_Os11g39660, LOC_Os11g39670, LOC_Os11g39750, LOC_Os11g39760, LOC_Os11g39770, LOC_Os11g39780, LOC_Os11g39800, LOC_Os11g39810, LOC_Os11g39820, LOC_Os11g39840, LOC_Os11g39890, LOC_Os11g39940, LOC_Os11g40030, LOC_Os11g40040, LOC_Os11g40080, LOC_Os11g40140, LOC_Os11g40170, LOC_Os11g40200, LOC_Os11g40230,
LOC_Os11g40249, LOC_Os11g40270, LOC_Os11g40330, LOC_Os11g40350, LOC_Os11g40360, LOC_Os11g40370, LOC_Os11g40390, LOC_Os11g40400, LOC_Os11g40420, LOC_Os11g40480, LOC_Os11g40490, LOC_Os11g40500, LOC_Os11g40520, LOC_Os11g40560, LOC_Os11g40620, LOC_Os11g40680, LOC_Os11g40740, LOC_Os11g40760, LOC_Os11g40770, LOC_Os11g40790, LOC_Os11g40830, LOC_Os11g40920, LOC_Os11g40960, LOC_Os11g41000, LOC_Os11g41090,
LOC_Os11g41130, LOC_Os11g41140, LOC_Os11g41150, LOC_Os11g41160, LOC_Os11g41210, LOC_Os11g41230, LOC_Os11g41240, LOC_Os11g41250, LOC_Os11g41300, LOC_Os11g41310, LOC_Os11g41350, LOC_Os11g41540, LOC_Os11g41550, LOC_Os11g41560, LOC_Os11g41590, LOC_Os11g41610, LOC_Os11g41620, LOC_Os11g41700, LOC_Os11g41820, LOC_Os11g41830, LOC_Os11g41840, LOC_Os11g41860, LOC_Os11g41870, LOC_Os11g41920, LOC_Os11g41960,
LOC_Os11g41970, LOC_Os11g42000, LOC_Os11g42040, LOC_Os11g42050, LOC_Os11g42130, LOC_Os11g42160, LOC_Os11g42240, LOC_Os11g42270, LOC_Os11g42300, LOC_Os11g42310, LOC_Os11g42350, LOC_Os11g42410, LOC_Os11g42420, LOC_Os11g42450, LOC_Os11g42490, LOC_Os11g42670, LOC_Os11g42690, LOC_Os11g42740, LOC_Os11g42810, LOC_Os11g42840, LOC_Os11g42850, LOC_Os11g42860, LOC_Os11g42910, LOC_Os11g43130, LOC_Os11g43220,
LOC_Os11g43240, LOC_Os11g43310, LOC_Os11g43330, LOC_Os11g43430, LOC_Os11g43440, LOC_Os11g43450, LOC_Os11g43540, LOC_Os11g43610, LOC_Os11g43620, LOC_Os11g43640, LOC_Os11g43720, LOC_Os11g43760, LOC_Os11g43770, LOC_Os11g43910, LOC_Os11g43920, LOC_Os11g43934, LOC_Os11g44030, LOC_Os11g44084, LOC_Os11g44200, LOC_Os11g44260, LOC_Os11g44310, LOC_Os11g44350, LOC_Os11g44390, LOC_Os11g44430, LOC_Os11g44440,
LOC_Os11g44470, LOC_Os11g44490, LOC_Os11g44500, LOC_Os11g44520, LOC_Os11g44530, LOC_Os11g44700, LOC_Os11g44780, LOC_Os11g44790, LOC_Os11g44980, LOC_Os11g45010, LOC_Os11g45030, LOC_Os11g45120, LOC_Os11g45140, LOC_Os11g45150, LOC_Os11g45170, LOC_Os11g45200, LOC_Os11g45250, LOC_Os11g45270, LOC_Os11g45410, LOC_Os11g45420, LOC_Os11g45430, LOC_Os11g45500, LOC_Os11g45550, LOC_Os11g45560, LOC_Os11g45570,
LOC_Os11g45580, LOC_Os11g45590, LOC_Os11g45660, LOC_Os11g45680, LOC_Os11g45720, LOC_Os11g45800, LOC_Os11g45940, LOC_Os11g46010, LOC_Os11g46120, LOC_Os11g46180, LOC_Os11g46220, LOC_Os11g46250, LOC_Os11g46280, LOC_Os11g46300, LOC_Os11g46820, LOC_Os11g46850, LOC_Os11g46870, LOC_Os11g46880, LOC_Os11g46930, LOC_Os11g46990, LOC_Os11g47060, LOC_Os11g47080, LOC_Os11g47130, LOC_Os11g47200, LOC_Os11g47250,
LOC_Os11g47260, LOC_Os11g47300, LOC_Os11g47360, LOC_Os11g47370, LOC_Os11g47436, LOC_Os11g47442, LOC_Os11g47443, LOC_Os11g47480, LOC_Os11g47494, LOC_Os11g47660, LOC_Os11g47680, LOC_Os11g47750, LOC_Os11g47760, LOC_Os11g47800, LOC_Os11g47830, LOC_Os11g47850, LOC_Os11g47860, LOC_Os11g47870, LOC_Os11g47950, LOC_Os11g48010, LOC_Os11g48030, LOC_Os11g48100, LOC_Os12g01010, LOC_Os12g01030, LOC_Os12g01090,
LOC_Os12g01100, LOC_Os12g01110, LOC_Os12g01140, LOC_Os12g01150, LOC_Os12g01180, LOC_Os12g01220, LOC_Os12g01230, LOC_Os12g01240, LOC_Os12g01250, LOC_Os12g01260, LOC_Os12g01350, LOC_Os12g01400, LOC_Os12g01430, LOC_Os12g01480, LOC_Os12g01540, LOC_Os12g01574, LOC_Os12g01580, LOC_Os12g01600, LOC_Os12g01640, LOC_Os12g01690, LOC_Os12g01700, LOC_Os12g01710, LOC_Os12g01810, LOC_Os12g01870, LOC_Os12g01880,
LOC_Os12g01916, LOC_Os12g01922, LOC_Os12g01940, LOC_Os12g01950, LOC_Os12g01960, LOC_Os12g01970, LOC_Os12g02050, LOC_Os12g02090, LOC_Os12g02094, LOC_Os12g02180, LOC_Os12g02210, LOC_Os12g02220, LOC_Os12g02280, LOC_Os12g02380, LOC_Os12g02430, LOC_Os12g02470, LOC_Os12g02550, LOC_Os12g02560, LOC_Os12g02660, LOC_Os12g02700, LOC_Os12g02710, LOC_Os12g02790, LOC_Os12g02880, LOC_Os12g02930, LOC_Os12g02950,
LOC_Os12g03000, LOC_Os12g03080, LOC_Os12g03090, LOC_Os12g03094, LOC_Os12g03130, LOC_Os12g03170, LOC_Os12g03190, LOC_Os12g03270, LOC_Os12g03350, LOC_Os12g03440, LOC_Os12g03450, LOC_Os12g03540, LOC_Os12g03580, LOC_Os12g03601, LOC_Os12g03610, LOC_Os12g03670, LOC_Os12g03700, LOC_Os12g03710, LOC_Os12g03720, LOC_Os12g03760, LOC_Os12g03790, LOC_Os12g03870, LOC_Os12g03880, LOC_Os12g03970, LOC_Os12g03990,
LOC_Os12g04000, LOC_Os12g04010, LOC_Os12g04080, LOC_Os12g04090, LOC_Os12g04130, LOC_Os12g04160, LOC_Os12g04210, LOC_Os12g04270, LOC_Os12g04380, LOC_Os12g04400, LOC_Os12g04424, LOC_Os12g04470, LOC_Os12g04490, LOC_Os12g04520, LOC_Os12g04530, LOC_Os12g04540, LOC_Os12g04570, LOC_Os12g04690, LOC_Os12g04740, LOC_Os12g04790, LOC_Os12g04800, LOC_Os12g04850, LOC_Os12g04860, LOC_Os12g04880, LOC_Os12g04924,
LOC_Os12g04940, LOC_Os12g05030, LOC_Os12g05060, LOC_Os12g05070, LOC_Os12g05190, LOC_Os12g05210, LOC_Os12g05220, LOC_Os12g05230, LOC_Os12g05240, LOC_Os12g05250, LOC_Os12g05270, LOC_Os12g05280, LOC_Os12g05290, LOC_Os12g05334, LOC_Os12g05340, LOC_Os12g05370, LOC_Os12g05394, LOC_Os12g05430, LOC_Os12g05440, LOC_Os12g05470, LOC_Os12g05510, LOC_Os12g05580, LOC_Os12g05620, LOC_Os12g05640, LOC_Os12g05750,
LOC_Os12g05760, LOC_Os12g05770, LOC_Os12g05810, LOC_Os12g05830, LOC_Os12g05890, LOC_Os12g05960, LOC_Os12g06030, LOC_Os12g06060, LOC_Os12g06090, LOC_Os12g06120, LOC_Os12g06130, LOC_Os12g06190, LOC_Os12g06210, LOC_Os12g06220, LOC_Os12g06270, LOC_Os12g06290, LOC_Os12g06300, LOC_Os12g06380, LOC_Os12g06420, LOC_Os12g06500, LOC_Os12g06510, LOC_Os12g06520, LOC_Os12g06550, LOC_Os12g06560, LOC_Os12g06570,
LOC_Os12g06640, LOC_Os12g06650, LOC_Os12g06780, LOC_Os12g06790, LOC_Os12g06800, LOC_Os12g06860, LOC_Os12g06870, LOC_Os12g06910, LOC_Os12g06930, LOC_Os12g06940, LOC_Os12g06970, LOC_Os12g06980, LOC_Os12g07010, LOC_Os12g07020, LOC_Os12g07050, LOC_Os12g07060, LOC_Os12g07120, LOC_Os12g07140, LOC_Os12g07170, LOC_Os12g07190, LOC_Os12g07240, LOC_Os12g07340, LOC_Os12g07350, LOC_Os12g07380, LOC_Os12g07400,
LOC_Os12g07430, LOC_Os12g07450, LOC_Os12g07470, LOC_Os12g07480, LOC_Os12g07510, LOC_Os12g07530, LOC_Os12g07580, LOC_Os12g07590, LOC_Os12g07620, LOC_Os12g07650, LOC_Os12g07680, LOC_Os12g07720, LOC_Os12g07730, LOC_Os12g07740, LOC_Os12g07790, LOC_Os12g07800, LOC_Os12g07810, LOC_Os12g07820, LOC_Os12g07830, LOC_Os12g07850, LOC_Os12g07860, LOC_Os12g07870, LOC_Os12g07874, LOC_Os12g07890, LOC_Os12g07920,
LOC_Os12g07940, LOC_Os12g07950, LOC_Os12g07960, LOC_Os12g07980, LOC_Os12g07990, LOC_Os12g08030, LOC_Os12g08050, LOC_Os12g08060, LOC_Os12g08120, LOC_Os12g08140, LOC_Os12g08150, LOC_Os12g08160, LOC_Os12g08210, LOC_Os12g08220, LOC_Os12g08230, LOC_Os12g08270, LOC_Os12g08280, LOC_Os12g08390, LOC_Os12g08530, LOC_Os12g08600, LOC_Os12g08660, LOC_Os12g08680, LOC_Os12g08710, LOC_Os12g08720, LOC_Os12g08750,
LOC_Os12g08810, LOC_Os12g08820, LOC_Os12g08900, LOC_Os12g08980, LOC_Os12g09010, LOC_Os12g09070, LOC_Os12g09080, LOC_Os12g09120, LOC_Os12g09140, LOC_Os12g09230, LOC_Os12g09260, LOC_Os12g09280, LOC_Os12g09290, LOC_Os12g09330, LOC_Os12g09360, LOC_Os12g09370, LOC_Os12g09390, LOC_Os12g09470, LOC_Os12g09600, LOC_Os12g09610, LOC_Os12g09640, LOC_Os12g09840, LOC_Os12g09850, LOC_Os12g10030, LOC_Os12g10100,
LOC_Os12g10120, LOC_Os12g10150, LOC_Os12g10160, LOC_Os12g10180, LOC_Os12g10184, LOC_Os12g10200, LOC_Os12g10240, LOC_Os12g10290, LOC_Os12g10380, LOC_Os12g10450, LOC_Os12g10480, LOC_Os12g10500, LOC_Os12g10510, LOC_Os12g10550, LOC_Os12g10640, LOC_Os12g10650, LOC_Os12g10690, LOC_Os12g10700, LOC_Os12g10760, LOC_Os12g10770, LOC_Os12g10810, LOC_Os12g10820, LOC_Os12g10850, LOC_Os12g10900, LOC_Os12g10920,
LOC_Os12g10960, LOC_Os12g10990, LOC_Os12g11010, LOC_Os12g11040, LOC_Os12g11060, LOC_Os12g11070, LOC_Os12g11090, LOC_Os12g11140, LOC_Os12g11160, LOC_Os12g11220, LOC_Os12g11300, LOC_Os12g11340, LOC_Os12g11360, LOC_Os12g11410, LOC_Os12g11520, LOC_Os12g11530, LOC_Os12g11550, LOC_Os12g11560, LOC_Os12g11610, LOC_Os12g11620, LOC_Os12g11650, LOC_Os12g11670, LOC_Os12g11690, LOC_Os12g11730, LOC_Os12g11750,
LOC_Os12g11790, LOC_Os12g11800, LOC_Os12g11840, LOC_Os12g11860, LOC_Os12g11950, LOC_Os12g11980, LOC_Os12g11990, LOC_Os12g12060, LOC_Os12g12080, LOC_Os12g12150, LOC_Os12g12190, LOC_Os12g12250, LOC_Os12g12280, LOC_Os12g12300, LOC_Os12g12340, LOC_Os12g12350, LOC_Os12g12360, LOC_Os12g12370, LOC_Os12g12400, LOC_Os12g12540, LOC_Os12g12560, LOC_Os12g12590, LOC_Os12g12610, LOC_Os12g12620, LOC_Os12g12650,
LOC_Os12g12664, LOC_Os12g12680, LOC_Os12g12740, LOC_Os12g12750, LOC_Os12g12830, LOC_Os12g12950, LOC_Os12g12970, LOC_Os12g13030, LOC_Os12g13110, LOC_Os12g13120, LOC_Os12g13130, LOC_Os12g13140, LOC_Os12g13150, LOC_Os12g13174, LOC_Os12g13180, LOC_Os12g13190, LOC_Os12g13280, LOC_Os12g13320, LOC_Os12g13370, LOC_Os12g13450, LOC_Os12g13460, LOC_Os12g13480, LOC_Os12g13540, LOC_Os12g13560, LOC_Os12g13600,
LOC_Os12g13620, LOC_Os12g13680, LOC_Os12g13730, LOC_Os12g13740, LOC_Os12g13750, LOC_Os12g13760, LOC_Os12g13770, LOC_Os12g13780, LOC_Os12g13810, LOC_Os12g13824, LOC_Os12g13870, LOC_Os12g13880, LOC_Os12g13900, LOC_Os12g13930, LOC_Os12g13950, LOC_Os12g13980, LOC_Os12g14030, LOC_Os12g14070, LOC_Os12g14080, LOC_Os12g14100, LOC_Os12g14110, LOC_Os12g14120, LOC_Os12g14126, LOC_Os12g14132, LOC_Os12g14140,
LOC_Os12g14150, LOC_Os12g14290, LOC_Os12g14360, LOC_Os12g14374, LOC_Os12g14490, LOC_Os12g14720, LOC_Os12g14764, LOC_Os12g14830, LOC_Os12g14840, LOC_Os12g15180, LOC_Os12g15222, LOC_Os12g15240, LOC_Os12g15250, LOC_Os12g15280, LOC_Os12g15300, LOC_Os12g15430, LOC_Os12g15450, LOC_Os12g15460, LOC_Os12g15470, LOC_Os12g15480, LOC_Os12g15510, LOC_Os12g15520, LOC_Os12g15560, LOC_Os12g15670, LOC_Os12g15690,
LOC_Os12g15790, LOC_Os12g15820, LOC_Os12g15860, LOC_Os12g15870, LOC_Os12g16030, LOC_Os12g16040, LOC_Os12g16130, LOC_Os12g16280, LOC_Os12g16300, LOC_Os12g16310, LOC_Os12g16320, LOC_Os12g16360, LOC_Os12g16450, LOC_Os12g16460, LOC_Os12g16480, LOC_Os12g16490, LOC_Os12g16524, LOC_Os12g16550, LOC_Os12g16610, LOC_Os12g16640, LOC_Os12g16650, LOC_Os12g16680, LOC_Os12g16730, LOC_Os12g16760, LOC_Os12g16790,
LOC_Os12g16860, LOC_Os12g16910, LOC_Os12g17010, LOC_Os12g17120, LOC_Os12g17130, LOC_Os12g17170, LOC_Os12g17230, LOC_Os12g17240, LOC_Os12g17270, LOC_Os12g17280, LOC_Os12g17290, LOC_Os12g17310, LOC_Os12g17370, LOC_Os12g17490, LOC_Os12g17550, LOC_Os12g17600, LOC_Os12g17610, LOC_Os12g17640, LOC_Os12g17680, LOC_Os12g17730, LOC_Os12g17770, LOC_Os12g17804, LOC_Os12g17830, LOC_Os12g17860, LOC_Os12g17890,
LOC_Os12g18010, LOC_Os12g18080, LOC_Os12g18090, LOC_Os12g18100, LOC_Os12g18130, LOC_Os12g18140, LOC_Os12g18170, LOC_Os12g18210, LOC_Os12g18250, LOC_Os12g18260, LOC_Os12g18550, LOC_Os12g18630, LOC_Os12g18670, LOC_Os12g18750, LOC_Os12g18770, LOC_Os12g18790, LOC_Os12g18920, LOC_Os12g19010, LOC_Os12g19100, LOC_Os12g19110, LOC_Os12g19130, LOC_Os12g19140, LOC_Os12g19170, LOC_Os12g19230, LOC_Os12g19285,
LOC_Os12g19570, LOC_Os12g19660, LOC_Os12g19710, LOC_Os12g19760, LOC_Os12g19830, LOC_Os12g19840, LOC_Os12g19870, LOC_Os12g20050, LOC_Os12g20090, LOC_Os12g20144, LOC_Os12g20230, LOC_Os12g20260, LOC_Os12g20360, LOC_Os12g20380, LOC_Os12g20410, LOC_Os12g20460, LOC_Os12g21500, LOC_Os12g21570, LOC_Os12g21590, LOC_Os12g21610, LOC_Os12g21690, LOC_Os12g21710, LOC_Os12g21734, LOC_Os12g21750, LOC_Os12g21784,
LOC_Os12g21798, LOC_Os12g21850, LOC_Os12g21860, LOC_Os12g21870, LOC_Os12g21920, LOC_Os12g21930, LOC_Os12g21940, LOC_Os12g22020, LOC_Os12g22160, LOC_Os12g22240, LOC_Os12g22270, LOC_Os12g22390, LOC_Os12g22460, LOC_Os12g22470, LOC_Os12g22620, LOC_Os12g22640, LOC_Os12g22660, LOC_Os12g22670, LOC_Os12g22780, LOC_Os12g22870, LOC_Os12g22900, LOC_Os12g22970, LOC_Os12g23110, LOC_Os12g23150, LOC_Os12g23190,
LOC_Os12g23210, LOC_Os12g23240, LOC_Os12g23260, LOC_Os12g23300, LOC_Os12g23340, LOC_Os12g23350, LOC_Os12g23450, LOC_Os12g23500, LOC_Os12g23520, LOC_Os12g23530, LOC_Os12g23690, LOC_Os12g23700, LOC_Os12g23754, LOC_Os12g23760, LOC_Os12g23780, LOC_Os12g23840, LOC_Os12g23930, LOC_Os12g23960, LOC_Os12g23990, LOC_Os12g24020, LOC_Os12g24050, LOC_Os12g24070, LOC_Os12g24100, LOC_Os12g24130, LOC_Os12g24210,
LOC_Os12g24240, LOC_Os12g24250, LOC_Os12g24270, LOC_Os12g24290, LOC_Os12g24310, LOC_Os12g24340, LOC_Os12g24380, LOC_Os12g24450, LOC_Os12g24480, LOC_Os12g24540, LOC_Os12g24590, LOC_Os12g24630, LOC_Os12g24650, LOC_Os12g24659, LOC_Os12g24870, LOC_Os12g24900, LOC_Os12g25040, LOC_Os12g25050, LOC_Os12g25120, LOC_Os12g25190, LOC_Os12g25210, LOC_Os12g25240, LOC_Os12g25350, LOC_Os12g25440, LOC_Os12g25470,
LOC_Os12g25500, LOC_Os12g25530, LOC_Os12g25540, LOC_Os12g25700, LOC_Os12g25720, LOC_Os12g25760, LOC_Os12g25790, LOC_Os12g25860, LOC_Os12g25870, LOC_Os12g25968, LOC_Os12g26000, LOC_Os12g26040, LOC_Os12g26090, LOC_Os12g26190, LOC_Os12g26250, LOC_Os12g26260, LOC_Os12g26270, LOC_Os12g26300, LOC_Os12g26350, LOC_Os12g26370, LOC_Os12g26460, LOC_Os12g26470, LOC_Os12g26480, LOC_Os12g26540, LOC_Os12g26570,
LOC_Os12g26650, LOC_Os12g26670, LOC_Os12g26680, LOC_Os12g26700, LOC_Os12g26760, LOC_Os12g26810, LOC_Os12g26875, LOC_Os12g26950, LOC_Os12g27020, LOC_Os12g27025, LOC_Os12g27050, LOC_Os12g27060, LOC_Os12g27070, LOC_Os12g27180, LOC_Os12g27190, LOC_Os12g27280, LOC_Os12g27310, LOC_Os12g27320, LOC_Os12g27335, LOC_Os12g27480, LOC_Os12g27500, LOC_Os12g27520, LOC_Os12g27530, LOC_Os12g27550, LOC_Os12g27590,
LOC_Os12g27610, LOC_Os12g27670, LOC_Os12g27840, LOC_Os12g27860, LOC_Os12g27980, LOC_Os12g28230, LOC_Os12g28250, LOC_Os12g28300, LOC_Os12g28400, LOC_Os12g28480, LOC_Os12g28520, LOC_Os12g28640, LOC_Os12g28790, LOC_Os12g28820, LOC_Os12g28840, LOC_Os12g28860, LOC_Os12g28870, LOC_Os12g28930, LOC_Os12g28960, LOC_Os12g29080, LOC_Os12g29110, LOC_Os12g29140, LOC_Os12g29170, LOC_Os12g29230, LOC_Os12g29240,
LOC_Os12g29340, LOC_Os12g29350, LOC_Os12g29400, LOC_Os12g29420, LOC_Os12g29430, LOC_Os12g29480, LOC_Os12g29500, LOC_Os12g29560, LOC_Os12g29610, LOC_Os12g29650, LOC_Os12g29660, LOC_Os12g29670, LOC_Os12g29750, LOC_Os12g29790, LOC_Os12g29810, LOC_Os12g29830, LOC_Os12g29960, LOC_Os12g29970, LOC_Os12g30000, LOC_Os12g30020, LOC_Os12g30060, LOC_Os12g30150, LOC_Os12g30350, LOC_Os12g30380, LOC_Os12g30410,
LOC_Os12g30430, LOC_Os12g30490, LOC_Os12g30500, LOC_Os12g30540, LOC_Os12g30560, LOC_Os12g30580, LOC_Os12g30610, LOC_Os12g30620, LOC_Os12g30630, LOC_Os12g30690, LOC_Os12g30940, LOC_Os12g30950, LOC_Os12g30990, LOC_Os12g31020, LOC_Os12g31080, LOC_Os12g31120, LOC_Os12g31130, LOC_Os12g31210, LOC_Os12g31260, LOC_Os12g31270, LOC_Os12g31320, LOC_Os12g31340, LOC_Os12g31370, LOC_Os12g31380, LOC_Os12g31420,
LOC_Os12g31430, LOC_Os12g31460, LOC_Os12g31470, LOC_Os12g31490, LOC_Os12g31520, LOC_Os12g31560, LOC_Os12g31580, LOC_Os12g31640, LOC_Os12g31650, LOC_Os12g31660, LOC_Os12g31670, LOC_Os12g31690, LOC_Os12g31790, LOC_Os12g31800, LOC_Os12g31810, LOC_Os12g31820, LOC_Os12g31830, LOC_Os12g31840, LOC_Os12g31870, LOC_Os12g31880, LOC_Os12g31990, LOC_Os12g32020, LOC_Os12g32050, LOC_Os12g32060, LOC_Os12g32080,
LOC_Os12g32120, LOC_Os12g32130, LOC_Os12g32150, LOC_Os12g32170, LOC_Os12g32200, LOC_Os12g32210, LOC_Os12g32230, LOC_Os12g32240, LOC_Os12g32250, LOC_Os12g32280, LOC_Os12g32284, LOC_Os12g32300, LOC_Os12g32330, LOC_Os12g32370, LOC_Os12g32374, LOC_Os12g32380, LOC_Os12g32470, LOC_Os12g32499, LOC_Os12g32520, LOC_Os12g32530, LOC_Os12g32544, LOC_Os12g32610, LOC_Os12g32630, LOC_Os12g32650, LOC_Os12g32700,
LOC_Os12g32730, LOC_Os12g32750, LOC_Os12g32800, LOC_Os12g32820, LOC_Os12g32840, LOC_Os12g32930, LOC_Os12g32940, LOC_Os12g32950, LOC_Os12g32960, LOC_Os12g32970, LOC_Os12g32986, LOC_Os12g33010, LOC_Os12g33020, LOC_Os12g33030, LOC_Os12g33060, LOC_Os12g33070, LOC_Os12g33080, LOC_Os12g33160, LOC_Os12g33170, LOC_Os12g33180, LOC_Os12g33240, LOC_Os12g33250, LOC_Os12g33280, LOC_Os12g33289, LOC_Os12g33320,
LOC_Os12g33415, LOC_Os12g33420, LOC_Os12g33460, LOC_Os12g33580, LOC_Os12g33670, LOC_Os12g33820, LOC_Os12g34170, LOC_Os12g34200, LOC_Os12g34240, LOC_Os12g34260, LOC_Os12g34270, LOC_Os12g34280, LOC_Os12g34290, LOC_Os12g34300, LOC_Os12g34330, LOC_Os12g34340, LOC_Os12g34360, LOC_Os12g34380, LOC_Os12g34419, LOC_Os12g34470, LOC_Os12g34500, LOC_Os12g34670, LOC_Os12g34720, LOC_Os12g34790, LOC_Os12g34796,
LOC_Os12g34820, LOC_Os12g34830, LOC_Os12g34840, LOC_Os12g34850, LOC_Os12g34854, LOC_Os12g34860, LOC_Os12g34874, LOC_Os12g34920, LOC_Os12g34940, LOC_Os12g34960, LOC_Os12g34980, LOC_Os12g35010, LOC_Os12g35020, LOC_Os12g35030, LOC_Os12g35040, LOC_Os12g35050, LOC_Os12g35060, LOC_Os12g35080, LOC_Os12g35120, LOC_Os12g35180, LOC_Os12g35190, LOC_Os12g35220, LOC_Os12g35230, LOC_Os12g35239, LOC_Os12g35250,
LOC_Os12g35260, LOC_Os12g35270, LOC_Os12g35280, LOC_Os12g35360, LOC_Os12g35390, LOC_Os12g35470, LOC_Os12g35480, LOC_Os12g35490, LOC_Os12g35580, LOC_Os12g35640, LOC_Os12g35650, LOC_Os12g35700, LOC_Os12g35710, LOC_Os12g35750, LOC_Os12g35850, LOC_Os12g35870, LOC_Os12g35890, LOC_Os12g35900, LOC_Os12g35910, LOC_Os12g35920, LOC_Os12g35970, LOC_Os12g35990, LOC_Os12g36000, LOC_Os12g36020, LOC_Os12g36030,
LOC_Os12g36110, LOC_Os12g36120, LOC_Os12g36130, LOC_Os12g36160, LOC_Os12g36250, LOC_Os12g36260, LOC_Os12g36320, LOC_Os12g36360, LOC_Os12g36370, LOC_Os12g36380, LOC_Os12g36430, LOC_Os12g36480, LOC_Os12g36520, LOC_Os12g36620, LOC_Os12g36640, LOC_Os12g36710, LOC_Os12g36740, LOC_Os12g36770, LOC_Os12g36800, LOC_Os12g36930, LOC_Os12g36950, LOC_Os12g36960, LOC_Os12g36980, LOC_Os12g37060, LOC_Os12g37080,
LOC_Os12g37110, LOC_Os12g37130, LOC_Os12g37160, LOC_Os12g37210, LOC_Os12g37230, LOC_Os12g37250, LOC_Os12g37380, LOC_Os12g37400, LOC_Os12g37419, LOC_Os12g37450, LOC_Os12g37480, LOC_Os12g37519, LOC_Os12g37600, LOC_Os12g37620, LOC_Os12g37630, LOC_Os12g37640, LOC_Os12g37669, LOC_Os12g37710, LOC_Os12g37720, LOC_Os12g37730, LOC_Os12g37740, LOC_Os12g37760, LOC_Os12g37780, LOC_Os12g37790, LOC_Os12g37830,
LOC_Os12g37850, LOC_Os12g37870, LOC_Os12g37890, LOC_Os12g37920, LOC_Os12g37960, LOC_Os12g37980, LOC_Os12g38000, LOC_Os12g38100, LOC_Os12g38110, LOC_Os12g38120, LOC_Os12g38130, LOC_Os12g38140, LOC_Os12g38180, LOC_Os12g38220, LOC_Os12g38230, LOC_Os12g38250, LOC_Os12g38300, LOC_Os12g38310, LOC_Os12g38330, LOC_Os12g38360, LOC_Os12g38370, LOC_Os12g38380, LOC_Os12g38420, LOC_Os12g38430, LOC_Os12g38450,
LOC_Os12g38460, LOC_Os12g38500, LOC_Os12g38520, LOC_Os12g38540, LOC_Os12g38550, LOC_Os12g38560, LOC_Os12g38590, LOC_Os12g38610, LOC_Os12g38630, LOC_Os12g38650, LOC_Os12g38660, LOC_Os12g38670, LOC_Os12g38680, LOC_Os12g38700, LOC_Os12g38730, LOC_Os12g38790, LOC_Os12g38850, LOC_Os12g38880, LOC_Os12g38890, LOC_Os12g38900, LOC_Os12g38980, LOC_Os12g38990, LOC_Os12g39030, LOC_Os12g39070, LOC_Os12g39080,
LOC_Os12g39130, LOC_Os12g39150, LOC_Os12g39170, LOC_Os12g39240, LOC_Os12g39250, LOC_Os12g39320, LOC_Os12g39340, LOC_Os12g39350, LOC_Os12g39370, LOC_Os12g39430, LOC_Os12g39460, LOC_Os12g39520, LOC_Os12g39640, LOC_Os12g39650, LOC_Os12g39670, LOC_Os12g39690, LOC_Os12g39750, LOC_Os12g39770, LOC_Os12g39830, LOC_Os12g39840, LOC_Os12g39860, LOC_Os12g39870, LOC_Os12g39910, LOC_Os12g39960, LOC_Os12g39970,
LOC_Os12g39990, LOC_Os12g40030, LOC_Os12g40115, LOC_Os12g40130, LOC_Os12g40180, LOC_Os12g40260, LOC_Os12g40279, LOC_Os12g40360, LOC_Os12g40380, LOC_Os12g40390, LOC_Os12g40440, LOC_Os12g40450, LOC_Os12g40460, LOC_Os12g40470, LOC_Os12g40500, LOC_Os12g40510, LOC_Os12g40520, LOC_Os12g40530, LOC_Os12g40540, LOC_Os12g40550, LOC_Os12g40560, LOC_Os12g40670, LOC_Os12g40680, LOC_Os12g40710, LOC_Os12g40720,
LOC_Os12g40750, LOC_Os12g40770, LOC_Os12g40780, LOC_Os12g40790, LOC_Os12g40830, LOC_Os12g40850, LOC_Os12g40860, LOC_Os12g40880, LOC_Os12g40930, LOC_Os12g40950, LOC_Os12g40970, LOC_Os12g41030, LOC_Os12g41090, LOC_Os12g41150, LOC_Os12g41190, LOC_Os12g41210, LOC_Os12g41240, LOC_Os12g41260, LOC_Os12g41270, LOC_Os12g41300, LOC_Os12g41310, LOC_Os12g41320, LOC_Os12g41340, LOC_Os12g41360, LOC_Os12g41370,
LOC_Os12g41380, LOC_Os12g41400, LOC_Os12g41430, LOC_Os12g41460, LOC_Os12g41480, LOC_Os12g41490, LOC_Os12g41540, LOC_Os12g41550, LOC_Os12g41570, LOC_Os12g41610, LOC_Os12g41620, LOC_Os12g41630, LOC_Os12g41634, LOC_Os12g41670, LOC_Os12g41715, LOC_Os12g41720, LOC_Os12g41740, LOC_Os12g41830, LOC_Os12g41840, LOC_Os12g41850, LOC_Os12g41880, LOC_Os12g41890, LOC_Os12g41900, LOC_Os12g41920, LOC_Os12g41930,
LOC_Os12g41956, LOC_Os12g41962, LOC_Os12g41990, LOC_Os12g42000, LOC_Os12g42010, LOC_Os12g42044, LOC_Os12g42060, LOC_Os12g42070, LOC_Os12g42090, LOC_Os12g42120, LOC_Os12g42140, LOC_Os12g42150, LOC_Os12g42170, LOC_Os12g42180, LOC_Os12g42210, LOC_Os12g42230, LOC_Os12g42260, LOC_Os12g42284, LOC_Os12g42290, LOC_Os12g42340, LOC_Os12g42370, LOC_Os12g42440, LOC_Os12g42480, LOC_Os12g42530, LOC_Os12g42540,
LOC_Os12g42560, LOC_Os12g42590, LOC_Os12g42620, LOC_Os12g42660, LOC_Os12g42670, LOC_Os12g42690, LOC_Os12g42739, LOC_Os12g42810, LOC_Os12g42820, LOC_Os12g42830, LOC_Os12g42840, LOC_Os12g42870, LOC_Os12g42910, LOC_Os12g42920, LOC_Os12g42930, LOC_Os12g42950, LOC_Os12g42960, LOC_Os12g43000, LOC_Os12g43060, LOC_Os12g43100, LOC_Os12g43120, LOC_Os12g43140, LOC_Os12g43200, LOC_Os12g43220, LOC_Os12g43370,
LOC_Os12g43400, LOC_Os12g43450, LOC_Os12g43480, LOC_Os12g43500, LOC_Os12g43570, LOC_Os12g43580, LOC_Os12g43590, LOC_Os12g43610, LOC_Os12g43620, LOC_Os12g43670, LOC_Os12g43680, LOC_Os12g43700, LOC_Os12g43730, LOC_Os12g43820, LOC_Os12g43830, LOC_Os12g43860, LOC_Os12g43890, LOC_Os12g43900, LOC_Os12g43990, LOC_Os12g44120, LOC_Os12g44160, LOC_Os12g44180, LOC_Os12g44190, LOC_Os12g44280, LOC_Os12g44320,
MAGO2, MHZ4, NAP1;1, NINJA1, NINJA4, OsSPO11B, P58B, RPL7A-1, SNL6, SPO11-3, TIP5;1, WRKY51, wsl6, wsl8

Regulon: LOC_Os04g57340 targets
